Organism: Rattus norvegicus (translated from human by orthology)
Evidence: text mining, prediction, high-throughput screens or automatic expansion of pathway diagrams; not curated as such by hand

Text-mined or predicted regulation:
1. Egf acts on [this gene product] [BEL-Large-Corpus; PMID 17081983]
2. Fos (Protein c-Fos) regulates transcription of [this gene product] [PAZAR, DoRothEA confidence D; PMID 20139302]
3. Transcription factors without a cited paper, each regulates transcription of [this gene product]: A0A8I5ZMQ8, E2f4, Ets1, Mitf, Tfap2c [PAZAR, DoRothEA confidence D]; Atf3, Hnf4g, Nr3c1, Sp1, Srebf1, Srebf2 [ENCODE-proximal]; Cebpz, Hbp1 [ReMap, DoRothEA confidence D]; Hnf4a [ENCODE-proximal, PAZAR, DoRothEA confidence D]; Irf3 [ARACNe-GTEx, ENCODE-proximal, ReMap, DoRothEA confidence C]

Target: Pabpn1
Identifier: A0A8I6A5F1